# Nucleotide metabolism > pyrimidines > de novo biosynthesis > dihydroorotate dehydrogenase (PYRD)

Organism: Lotus japonicus
Source: MapMan bin assignment (MapMan store resource 543)

Genes assigned to this bin (1):
- lotjagi5g1v0353100

Identifier: 6.2.1.4
Parent bin: Nucleotide metabolism > pyrimidines > de novo biosynthesis
